Organism: Telmatospirillum siberiense. Proteins placed by automatic annotation (unreviewed entries).

Sub-pathway: XMP from IMP
Step 1 of 1: IMP dehydrogenase (EC 1.1.1.205). Genes: guaB (CWS72_10515, A0A2N3PVW5)
  IMP + NAD(+) + H2O = XMP + NADH + H(+) [RHEA:11708]

Pathway: XMP biosynthesis via de novo pathway (purine metabolism) in Telmatospirillum siberiense.
